Peptidoglycan biosynthesis - Malaciobacter marinus
KEGG pathway amar00550
Organism: Malaciobacter marinus (Prokaryotes > Bacteria > Campylobacterota > Malaciobacter)
Derived from the reference map by orthology, which does not show that the pathway is active here.
Class: Metabolism > Glycan biosynthesis and metabolism

## Reactions
* UDP-N-acetyl-alpha-D-glucosamine => UDP-N-acetyl-3-(1-carboxyvinyl)-D-glucosamine. Phosphoenolpyruvate + UDP-N-acetyl-alpha-D-glucosamine <=> UDP-N-acetyl-3-(1-carboxyvinyl)-D-glucosamine + Orthophosphate (R00660, EC 2.5.1.7). Catalysed by UDP-N-acetylglucosamine 1-carboxyvinyltransferase: murA (AMRN_0184).
* UDP-N-acetyl-3-(1-carboxyvinyl)-D-glucosamine => UDP-N-acetylmuramate. UDP-N-acetylmuramate + NAD+ <=> UDP-N-acetyl-3-(1-carboxyvinyl)-D-glucosamine + NADH + H+ (R03191, EC 1.3.1.98). Catalysed by UDP-N-acetylmuramate dehydrogenase: murB (AMRN_2681).
* UDP-N-acetylmuramate => UDP-N-acetylmuramoyl-L-alanine. ATP + UDP-N-acetylmuramate + L-Alanine <=> ADP + Orthophosphate + UDP-N-acetylmuramoyl-L-alanine (R03193, EC 6.3.2.8). Catalysed by UDP-N-acetylmuramate--alanine ligase: murC (AMRN_2502).
* UDP-N-acetylmuramoyl-L-alanine => UDP-N-acetylmuramoyl-L-alanyl-D-glutamate. ATP + UDP-N-acetylmuramoyl-L-alanine + D-Glutamate <=> ADP + Orthophosphate + UDP-N-acetylmuramoyl-L-alanyl-D-glutamate (R02783, EC 6.3.2.9). Catalysed by UDP-N-acetylmuramoylalanine--D-glutamate ligase: murD (AMRN_2334).
* UDP-N-acetylmuramoyl-L-alanyl-gamma-D-glutamyl-L-lysine + D-Alanyl-D-alanine => UDPMurNAc(oyl-L-Ala-D-gamma-Glu-L-Lys-D-Ala-D-Ala). ATP + UDP-N-acetylmuramoyl-L-alanyl-gamma-D-glutamyl-L-lysine + D-Alanyl-D-alanine <=> ADP + Orthophosphate + UDPMurNAc(oyl-L-Ala-D-gamma-Glu-L-Lys-D-Ala-D-Ala) (R04573, EC 6.3.2.10). Catalysed by UDP-N-acetylmuramoyl-tripeptide--D-alanyl-D-alanine ligase: murF (AMRN_0918).
* UDPMurNAc(oyl-L-Ala-D-gamma-Glu-L-Lys-D-Ala-D-Ala) + di-trans,poly-cis-Undecaprenyl phosphate => MurAc(oyl-L-Ala-D-gamma-Glu-L-Lys-D-Ala-D-Ala)-diphospho-undecaprenol. UDPMurNAc(oyl-L-Ala-D-gamma-Glu-L-Lys-D-Ala-D-Ala) + di-trans,poly-cis-Undecaprenyl phosphate <=> UMP + MurAc(oyl-L-Ala-D-gamma-Glu-L-Lys-D-Ala-D-Ala)-diphospho-undecaprenol (R05629, EC 2.7.8.13). Catalysed by phospho-N-acetylmuramoyl-pentapeptide-transferase: mraY (AMRN_2335).
* MurAc(oyl-L-Ala-D-gamma-Glu-L-Lys-D-Ala-D-Ala)-diphospho-undecaprenol => Undecaprenyl-diphospho-N-acetylmuramoyl-(N-acetylglucosamine)-L-alanyl-gamma-D-glutamyl-L-lysyl-D-alanyl-D-alanine. MurAc(oyl-L-Ala-D-gamma-Glu-L-Lys-D-Ala-D-Ala)-diphospho-undecaprenol + UDP-N-acetyl-alpha-D-glucosamine <=> Undecaprenyl-diphospho-N-acetylmuramoyl-(N-acetylglucosamine)-L-alanyl-gamma-D-glutamyl-L-lysyl-D-alanyl-D-alanine + UDP (R05662, EC 2.4.1.227). Catalysed by UDP-N-acetylglucosamine--N-acetylmuramyl-(pentapeptide) pyrophosphoryl-undecaprenol N-acetylglucosamine transferase: murG (AMRN_2347).
* UDP-N-acetylmuramoyl-L-alanyl-D-glutamate => UDP-N-acetylmuramoyl-L-alanyl-gamma-D-glutamyl-meso-2,6-diaminopimelate. ATP + UDP-N-acetylmuramoyl-L-alanyl-D-glutamate + meso-2,6-Diaminoheptanedioate <=> ADP + Orthophosphate + UDP-N-acetylmuramoyl-L-alanyl-gamma-D-glutamyl-meso-2,6-diaminopimelate (R02788, EC 6.3.2.13). Catalysed by UDP-N-acetylmuramoyl-L-alanyl-D-glutamate--2,6-diaminopimelate ligase: murE (AMRN_0655).
* UDP-N-acetylmuramoyl-L-alanyl-gamma-D-glutamyl-meso-2,6-diaminopimelate + D-Alanyl-D-alanine => UDP-N-acetylmuramoyl-L-alanyl-D-glutamyl-6-carboxy-L-lysyl-D-alanyl-D-alanine. ATP + UDP-N-acetylmuramoyl-L-alanyl-gamma-D-glutamyl-meso-2,6-diaminopimelate + D-Alanyl-D-alanine <=> ADP + Orthophosphate + UDP-N-acetylmuramoyl-L-alanyl-D-glutamyl-6-carboxy-L-lysyl-D-alanyl-D-alanine (R04617, EC 6.3.2.10). Catalysed by UDP-N-acetylmuramoyl-tripeptide--D-alanyl-D-alanine ligase: murF.
* UDP-N-acetylmuramoyl-L-alanyl-D-glutamyl-6-carboxy-L-lysyl-D-alanyl-D-alanine + di-trans,poly-cis-Undecaprenyl phosphate => Undecaprenyl-diphospho-N-acetylmuramoyl-L-alanyl-D-glutamyl-meso-2,6-diaminopimeloyl-D-alanyl-D-alanine. UDP-N-acetylmuramoyl-L-alanyl-D-glutamyl-6-carboxy-L-lysyl-D-alanyl-D-alanine + di-trans,poly-cis-Undecaprenyl phosphate <=> UMP + Undecaprenyl-diphospho-N-acetylmuramoyl-L-alanyl-D-glutamyl-meso-2,6-diaminopimeloyl-D-alanyl-D-alanine (R05630, EC 2.7.8.13). Catalysed by phospho-N-acetylmuramoyl-pentapeptide-transferase: mraY.
* Undecaprenyl-diphospho-N-acetylmuramoyl-L-alanyl-D-glutamyl-meso-2,6-diaminopimeloyl-D-alanyl-D-alanine => Undecaprenyl-diphospho-N-acetylmuramoyl-(N-acetylglucosamine)-L-alanyl-D-glutamyl-meso-2,6-diaminopimeloyl-D-alanyl-D-alanine. Undecaprenyl-diphospho-N-acetylmuramoyl-L-alanyl-D-glutamyl-meso-2,6-diaminopimeloyl-D-alanyl-D-alanine + UDP-N-acetyl-alpha-D-glucosamine <=> Undecaprenyl-diphospho-N-acetylmuramoyl-(N-acetylglucosamine)-L-alanyl-D-glutamyl-meso-2,6-diaminopimeloyl-D-alanyl-D-alanine + UDP (R05032, EC 2.4.1.227). Catalysed by UDP-N-acetylglucosamine--N-acetylmuramyl-(pentapeptide) pyrophosphoryl-undecaprenol N-acetylglucosamine transferase: murG.
* UDP-N-acetyl-3-(1-carboxyvinyl)-D-glucosamine => UDP-N-acetylmuramate. UDP-N-acetylmuramate + NADP+ <=> UDP-N-acetyl-3-(1-carboxyvinyl)-D-glucosamine + NADPH + H+ (R03192, EC 1.3.1.98). Catalysed by UDP-N-acetylmuramate dehydrogenase: murB.
* D-Alanine <=> D-Alanyl-D-alanine. ATP + 2 D-Alanine <=> ADP + Orthophosphate + D-Alanyl-D-alanine (R01150, EC 6.3.2.4). Catalysed by D-alanine-D-alanine ligase: ddlA (AMRN_0916).
* trans,trans-Farnesyl diphosphate => di-trans,poly-cis-Undecaprenyl diphosphate. trans,trans-Farnesyl diphosphate + 8 Isopentenyl diphosphate <=> di-trans,poly-cis-Undecaprenyl diphosphate + 8 Diphosphate (R06447, EC 2.5.1.31). Catalysed by undecaprenyl diphosphate synthase: ispU (AMRN_2640).
* di-trans,poly-cis-Undecaprenyl diphosphate => di-trans,poly-cis-Undecaprenyl phosphate. di-trans,poly-cis-Undecaprenyl diphosphate + H2O <=> di-trans,poly-cis-Undecaprenyl phosphate + Orthophosphate (R05627, EC 3.6.1.27). Catalysed by undecaprenyl-diphosphatase: bacA (AMRN_2346).

## Other genes on the map
* pbpA (AMRN_2339): penicillin-binding protein 1A [K05366; EC 2.4.99.28, 3.4.16.4]
* ftsW (AMRN_2348): cell division protein, FtsW/RodA/SpoVE family [K03588; EC 2.4.99.28]
* rodA (AMRN_1130): rod shape-determining protein [K05837; EC 2.4.99.28]
* mrdA (AMRN_1636): penicillin-binding protein 2 [K05515; EC 3.4.16.4]
* ftsI (AMRN_2349): cell division protein FtsI / penicillin-binding protein [K03587; EC 3.4.16.4]
